# Protein homeostasis > ubiquitin-proteasome system > ubiquitin-fold protein conjugation > ubiquitin conjugation (ubiquitylation) > ubiquitin-ligase E3 activities > HECT-type E3 ligase activities

Organism: Calamus simplicifolius
Source: MapMan bin assignment (PLAZA 5.0)

Protein homeostasis > ubiquitin-proteasome system > ubiquitin-fold protein conjugation > ubiquitin conjugation (ubiquitylation) > ubiquitin-ligase E3 activities > HECT-type E3 ligase activities > monomeric E3 ubiquitin ligase (HECT) (10):
CALSI_Maker00005783, CALSI_Maker00038695, CALSI_Maker00020796, CALSI_Maker00006100, CALSI_Maker00040097, CALSI_Maker00032641, CALSI_Maker00000858, CALSI_Maker00017125, CALSI_Maker00050346, CALSI_Maker00038464

Identifier: 19.2.2.1.4.1
Parent bin: Protein homeostasis > ubiquitin-proteasome system > ubiquitin-fold protein conjugation > ubiquitin conjugation (ubiquitylation) > ubiquitin-ligase E3 activities
Child terms with annotated genes: Protein homeostasis > ubiquitin-proteasome system > ubiquitin-fold protein conjugation > ubiquitin conjugation (ubiquitylation) > ubiquitin-ligase E3 activities > HECT-type E3 ligase activities > monomeric E3 ubiquitin ligase (HECT) (10)
